MapMan bin: Chromatin organisation > post-translational histone modification > histone lysine methylation > AOD group histone demethylase activities > lysine-specific demethylase (LDL/KDM1)
Species: Avicennia marina
Database: MapMan bin assignment (PLAZA 5.0)
Identifier: 12.3.3.7.1
Parent bin: Chromatin organisation > post-translational histone modification > histone lysine methylation > AOD group histone demethylase activities

Genes assigned to this bin (4):
- MSTRG.14956
- MSTRG.27487
- MSTRG.5269
- MSTRG.9149
